Protein neddylation in Hansenula ciferrii

Class: Protein modification. Proteins placed by automatic annotation (unreviewed entries).

Other members. Genes: BN7_3043 (K0KQG1), BN7_3509 (K0KRL9)
